# Chromatin organisation > post-translational histone modification > histone lysine methylation > class-I histone methyltransferase activities > PRC2 histone methylation complex > associated protein factors > histone H3 methylation reader (PWO)

Organism: Lolium perenne
Source: MapMan bin assignment (PLAZA 5.0)

Genes assigned to this bin (3):
- V3.Lp_chr6_0G14010
- V3.Lp_chr3_0G12234
- V3.Lp_chr2_0G20464

Identifier: 12.3.3.2.1.2.6
Parent bin: Chromatin organisation > post-translational histone modification > histone lysine methylation > class-I histone methyltransferase activities > PRC2 histone methylation complex > associated protein factors
